Organism: Bos taurus

Receptors in cell-cell communication lists:
- ACVR1 (Activin receptor type-1): listed by ConnectomeDB2025; inferred from the human pair; PMID 32515349
- ACVR1B: listed by ConnectomeDB2025; inferred from the human pair; PMID 11266516, 15196700
- ACVR1C: listed by ConnectomeDB2025; inferred from the human pair; PMID 15196700
- ACVR2A (Activin receptor type-2A): listed by ConnectomeDB2025; inferred from the human pair; PMID 15196700, 28126904, 35643319, 9872992
- ACVR2B (Activin receptor type-2B): listed by ConnectomeDB2025; inferred from the human pair; PMID 9202237
- BMPR2: listed by ConnectomeDB2025; inferred from the human pair; PMID 28126904, 35643319
- TGFBR3: listed by ConnectomeDB2025; inferred from the human pair; PMID 10746731
- TGFBR3L: listed by ConnectomeDB2025; inferred from the human pair; PMID 34910520

Ligand: INHBB
Protein name: Inhibin beta B chain